Pathway: TGF-beta signaling pathway - Phocoena sinus (vaquita)
KEGG pathway psiu04350
Organism: Phocoena sinus (vaquita) (Eukaryotes > Animals > Mammals > Artiodactyla)
The steps and any description are KEGG's general ones. This genome's genes are matched to them by orthology.
Class: Environmental Information Processing > Signal transduction

[Interactions and regulation (reference wiring, genes placed by orthology)]
- BMP2/BMP4/BMP6 activates BMPR1A/BMPR1B/ACVR1.
- BMPR1A/BMPR1B/ACVR1 activates SMAD1/SMAD5/SMAD9 by phosphorylation.
- BMPR1A/BMPR1B/ACVR1 binds BMPR2/ACVR2A and the complex of HJV + NEO1.
- INHBB activates BMPR1A/BMPR1B/ACVR1.
- The complex of SMAD4 + SMAD1/SMAD5/SMAD9 induces expression of HAMP.
- The complex of Fe3+ + 116753191 [TF]/116753531 [TF] activates TFRC.
- TFRC activates the complex of TFR2 + HFE.
- The complex of TFR2 + HFE binds HJV.
- Fe3+ binds 116753191 [TF]/116753531 [TF].
- NEO1 binds HJV.
- RGMA/RGMB binds BMPR1A/BMPR1B/ACVR1.
- SMAD1/SMAD5/SMAD9 activates SMAD4.
- HFE binds TFR2.
- GREM1 inhibits BMP2 group (BMP2, BMP4, BMP5, BMP6, BMP7, GDF5, GDF6, GDF7, AMH).
- BMP2 group activates BMPR2/AMHR2.
- NBL1 inhibits BMP2 group.
- CHRD inhibits BMP2 group.
- BMP2/BMP4 activates BMPR1A/BMPR1B/ACVR1.
- NOG inhibits BMP2 group.
- BAMBI inhibits BMPR1A/BMPR1B/ACVR1.
- The complex of SMAD4 + SMAD1/SMAD5/SMAD9 induces expression of ID1 group (ID1, ID2, ID3, ID4).
- MAPK1/MAPK3 inhibits SMAD1/SMAD5/SMAD9 and SMAD2/SMAD3.
- SMAD2/SMAD3 activates SMAD4.
- TMEM53 inhibits SMAD1/SMAD5/SMAD9.
- LEMD3 inhibits SMAD1/SMAD5/SMAD9 and SMAD2/SMAD3.
- THBS1 inhibits LTBP1.
- LTBP1 inhibits TGFB1/TGFB2/TGFB3.
- TGFB1/TGFB2/TGFB3 activates TGFBR2.
- TGFBR2 activates RHOA and PPP2R1A group (PPP2R1A, PPP2R1B, PPP2CB, PPP2CA).
- PPP2R1A group activates RPS6KB1 by dephosphorylation.
- RHOA activates ROCK1.
- DCN inhibits TGFB1/TGFB2/TGFB3.
- IFNG indirectly activates SMAD6/SMAD7.
- SMAD6/SMAD7 inhibits SMAD2/SMAD3 and SMAD1/SMAD5/SMAD9.
- SMAD6/SMAD7 binds SMURF1/SMURF2.
- SMURF1/SMURF2 inhibits the complex of TGFBR2 + TGFBR1.
- TNF indirectly activates SMAD6/SMAD7.
- BAMBI inhibits TGFBR1.
- TGFBR1 activates SMAD2/SMAD3 by phosphorylation.
- ZFYVE9/ZFYVE16 dissociates from SMAD2/SMAD3.
- The complex of SMAD4 + SMAD2/SMAD3 activates the complex of TFDP1 + E2F5/E2F4 + RBL1.
- The complex of TFDP1 + E2F5/E2F4 + RBL1 represses expression of MYC.
- MYC inhibits CDKN2B.
- The complex of SKP1/116762631 [SKP1] + CUL1/116759317 [CUL1] + RBX1/116749210 [RBX1] inhibits SMAD2/SMAD3.
- SKI binds the complex of NCOR1 + SKIL + HDAC1/HDAC2/116751354 [HDAC1_2] + SIN3A.
- The complex of SKI + NCOR1 + SKIL + HDAC1/HDAC2/116751354 [HDAC1_2] + SIN3A inhibits SMAD4.
- FMOD inhibits TGFB1/TGFB2/TGFB3.
- EMP3 binds TGFBR2.
- LRRC32/NRROS activates TGFB1/TGFB2/TGFB3 by binding.
- TGIF1/TGIF2 inhibits SMAD2/SMAD3.
- The complex of SP1 + CREBBP/EP300 induces expression of CDKN2B.
- FST inhibits INHBA group (INHBA, INHBB, INHBC, INHBE).
- INHBA group activates ACVR2A/ACVR2B.
- INHBA group inhibits TGFB1/TGFB2/TGFB3 and NODAL.
- NODAL activates ACVR2A/ACVR2B.
- 116765150 [LEFTY] inhibits TGFB1/TGFB2/TGFB3 and NODAL.
- IGSF1 inhibits ACVR1/ACVR1B.
- ACVR1/ACVR1B activates SMAD2/SMAD3 by phosphorylation.
- BAMBI inhibits ACVR1/ACVR1B.
- ACVR1B/ACVR1C activates SMAD2/SMAD3 by phosphorylation.
- The complex of SMAD4 + SMAD2/SMAD3 induces expression of PITX2.

[Genes]
- SKP1 (116752165): S-phase kinase-associated protein 1 [K03094]
- 116762631: S-phase kinase-associated protein 1-like [K03094]
- TNF (116762489): tumor necrosis factor [K03156]
- CUL1 (116759055): cullin-1 isoform X1 [K03347]
- 116759317: cullin 1 [K03347]
- PPP2R1A (116743774): serine/threonine-protein phosphatase 2A 65 kDa regulatory subunit A alpha isoform isoform X1 [K03456]
- PPP2R1B (116757415): serine/threonine-protein phosphatase 2A 65 kDa regulatory subunit A beta isoform isoform X1 [K03456]
- 116749210: E3 ubiquitin-protein ligase RBX1-like [K03868; EC 2.3.2.32]
- RBX1 (116760644): E3 ubiquitin-protein ligase RBX1 isoform X1 [K03868; EC 2.3.2.32]
- MAPK1 (116738910): mitogen-activated protein kinase 1 [K04371; EC 2.7.11.24]
- MAPK3 (116740620): mitogen-activated protein kinase 3 isoform X1 [K04371; EC 2.7.11.24]
- MYC (116742545): myc proto-oncogene protein [K04377]
- PPP2CB (116746674): serine/threonine-protein phosphatase 2A catalytic subunit beta isoform [K04382; EC 3.1.3.16]
- PPP2CA (116750919): serine/threonine-protein phosphatase 2A catalytic subunit alpha isoform [K04382; EC 3.1.3.16]
- TGFBR2 (116761798): TGF-beta receptor type-2 [K04388; EC 2.7.11.30]
- CREBBP (116739511): CREB-binding protein [K04498; EC 2.3.1.48]
- EP300 (116760164): histone acetyltransferase p300 [K04498; EC 2.3.1.48]
- SMAD2 (116738762): mothers against decapentaplegic homolog 2 [K04500]
- SMAD4 (116764896): mothers against decapentaplegic homolog 4 [K04501]
- RHOA (116762804): transforming protein RhoA isoform X1 [K04513]
- ROCK1 (116765160): rho-associated protein kinase 1 isoform X1 [K04514; EC 2.7.11.39]
- NCOR1 (116745439): nuclear receptor corepressor 1 isoform X1 [K04650]
- CHRD (116753587): chordin [K04657]
- NOG (116744945): noggin [K04658]
- DCN (116761270): decorin [K04660]
- FST (116752270): follistatin [K04661]
- BMP4 (116749741): bone morphogenetic protein 4 [K04662]
- BMP5 (116762223): bone morphogenetic protein 5 [K04663]
- GDF5 (116740558): growth differentiation factor 5 [K04664]
- AMH (116752063): muellerian-inhibiting factor [K04665]
- NODAL (116741905): nodal [K04666]
- INHBA (116759323): inhibin beta A chain [K04667]
- 116765150: left-right determination factor 2-like isoform X1 [K04668]
- ACVR2A (116756664): activin receptor type-2A isoform X1 [K04670; EC 2.7.11.30]
- BMPR2 (116756498): bone morphogenetic protein receptor type-2 [K04671; EC 2.7.11.30]
- AMHR2 (116760265): LOW QUALITY PROTEIN: anti-Muellerian hormone type-2 receptor [K04672; EC 2.7.11.30]
- BMPR1A (116741641): bone morphogenetic protein receptor type-1A [K04673; EC 2.7.11.30]
- TGFBR1 (116755848): TGF-beta receptor type-1 isoform X1 [K04674; EC 2.7.11.30]
- ACVR1 (116756790): activin receptor type-1 [K04675; EC 2.7.11.30]
- SMAD1 (116754434): mothers against decapentaplegic homolog 1 [K04676]
- SMAD6 (116748996): mothers against decapentaplegic homolog 6 [K04677]
- SMURF1 (116740013): E3 ubiquitin-protein ligase SMURF1 isoform X1 [K04678; EC 2.3.2.26]
- SMURF2 (116745356): E3 ubiquitin-protein ligase SMURF2 isoform X1 [K04678; EC 2.3.2.26]
- ZFYVE9 (116750564): zinc finger FYVE domain-containing protein 9 isoform X1 [K04679]
- ZFYVE16 (116751188): zinc finger FYVE domain-containing protein 16 isoform X1 [K04679]
- ID1 (116739487): DNA-binding protein inhibitor ID-1 [K04680]
- RBL1 (116740808): retinoblastoma-like protein 1 isoform X1 [K04681]
- E2F5 (116742609): transcription factor E2F5 isoform X1 [K04682]
- E2F4 (116744309): transcription factor E2F4 isoform X1 [K04682]
- TFDP1 (116743128): transcription factor Dp-1 [K04683]
- SP1 (116760263): transcription factor Sp1 [K04684]
- CDKN2B (116755636): cyclin-dependent kinase 4 inhibitor B [K04685]
- PITX2 (116753817): pituitary homeobox 2 isoform X1 [K04686]
- IFNG (116760539): interferon gamma [K04687]
- RPS6KB1 (116745009): ribosomal protein S6 kinase beta-1 isoform X1 [K04688; EC 2.7.11.1]
- 116751354: LOW QUALITY PROTEIN: histone deacetylase 2-like [K06067; EC 3.5.1.98]
- HDAC1 (116760913): histone deacetylase 1 isoform X1 [K06067; EC 3.5.1.98]
- HDAC2 (116763598): histone deacetylase 2 isoform X1 [K06067; EC 3.5.1.98]
- TFRC (116752947): transferrin receptor protein 1 isoform X1 [K06503]
- NEO1 (116748966): neogenin isoform X1 [K06766]
- FBN1 (116749629): fibrillin 1 [K06825]
- RGMB (116752034): RGM domain family member B [K06847]
- FMOD (116752881): fibromodulin [K08121]
- BAMBI (116749689): BMP and activin membrane-bound inhibitor [K10162]
- SIN3A (116748995): paired amphipathic helix protein Sin3a [K11644]
- TGFB1 (116743550): transforming growth factor beta-1 proprotein isoform X1 [K13375]
- TGFB2 (116747679): transforming growth factor beta-2 proprotein isoform X1 [K13376]
- TGFB3 (116749145): transforming growth factor beta-3 proprotein [K13377]
- ACVR1B (116760459): activin receptor type-1B isoform X1 [K13567; EC 2.7.11.30]
- ACVR1C (116757148): activin receptor type-1C [K13568; EC 2.7.11.30]
- BMPR1B (116754357): bone morphogenetic protein receptor type-1B isoform X1 [K13578; EC 2.7.11.30]
- ACVR2B (116761787): activin receptor type-2B isoform X1 [K13596; EC 2.7.11.30]
- 116753191: serotransferrin-like isoform X1 [K14736]
- 116753531: inhibitor of carbonic anhydrase isoform X1 [K14736]
- BMP6 (116762585): bone morphogenetic protein 6 [K16620]
- BMP7 (116740915): bone morphogenetic protein 7 [K16621]
- SMAD5 (116751384): mothers against decapentaplegic homolog 5 [K16790]
- SMAD9 (116743059): mothers against decapentaplegic homolog 9 [K16791]
- THBS1 (116748587): LOW QUALITY PROTEIN: thrombospondin-1 [K16857]
- ID2 (116764720): DNA-binding protein inhibitor ID-2 [K17693]
- ID3 (116748875): DNA-binding protein inhibitor ID-3 isoform X1 [K17694]
- ID4 (116762761): DNA-binding protein inhibitor ID-4 [K17695]
- SKIL (116753306): Ski-like protein [K18499]
- TGIF1 (116739136): homeobox protein TGIF1 isoform X1 [K19383]
- LEMD3 (116760053): inner nuclear membrane protein Man1 [K19410]
- TGIF2 (116739629): homeobox protein TGIF2 [K19553]
- NBL1 (116761414): neuroblastoma suppressor of tumorigenicity 1 [K19558]
- LTBP1 (116764399): latent transforming growth factor beta binding protein 1 [K19559]
- SMAD7 (116738829): mothers against decapentaplegic homolog 7 [K19631]
- GDF6 (116742565): growth differentiation factor 6 [K20012]
- GDF7 (116764625): growth/differentiation factor 7 [K20013]
- BMP2 (116740858): bone morphogenetic protein 2 isoform X1 [K21283]
- INHBB (116757060): inhibin beta B chain [K22687]
- INHBC (116761275): inhibin beta C chain [K22688]
- INHBE (116759990): inhibin beta E chain [K22689]
- RGMA (116749075): repulsive guidance molecule A [K23096]
- HJV (116764773): hemojuvelin [K23100]
- HAMP (116744644): hepcidin [K23106]
- GREM1 (116749860): gremlin [K23318]
- THSD4 (116749467): thrombospondin type-1 domain-containing protein 4 [K23377]
- SMAD3 (116749508): mothers against decapentaplegic homolog 3 isoform X1 [K23605]
- TFR2 (116740248): transferrin receptor protein 2 [K23910]
- IGSF1 (116747524): immunoglobulin superfamily member 1 [K26168]
- EMP3 (116743657): epithelial membrane protein 3 [K26257]
- LRRC32 (116758140): transforming growth factor beta activator LRRC32 [K26316]
- NRROS (116752997): transforming growth factor beta activator LRRC33 [K26317]
- SKI (116763390): Ski oncogene [K26503]
- HFE (116762379): hereditary hemochromatosis protein [K26535]
- TMEM53 (116739262): transmembrane protein 53 [K28359]
